Phosphatidylcholine biosynthesis in Mandrillus leucophaeus

Class: Phospholipid metabolism. Proteins placed by automatic annotation (unreviewed entries).

Sub-pathway: phosphatidylcholine from phosphocholine
Step 1 of 2: choline-phosphate cytidylyltransferase (EC 2.7.7.15). Genes: ENSMLEG00000030552.1 (A0A2K5YB18), ENSMLEG00000037016.1 (A0A2K5ZCW3)
  phosphocholine + CTP + H(+) = CDP-choline + diphosphate [RHEA:18997]

Not placed at a step:
Member: phosphatidylethanolamine N-methyltransferase (EC 2.1.1.17); phosphatidyl-N-methylethanolamine N-methyltransferase (EC 2.1.1.71). Genes: PEMT (A0A2K5Y002)
  a 1,2-diacyl-sn-glycero-3-phosphoethanolamine + S-adenosyl-L-methionine = a 1,2-diacyl-sn-glycero-3-phospho-N-methylethanolamine + S-adenosyl-L-homocysteine + H(+) [RHEA:11164]
  a 1,2-diacyl-sn-glycero-3-phospho-N-methylethanolamine + S-adenosyl-L-methionine = a 1,2-diacyl-sn-glycero-3-phospho-N,N-dimethylethanolamine + S-adenosyl-L-homocysteine + H(+) [RHEA:32735]
  a 1,2-diacyl-sn-glycero-3-phospho-N,N-dimethylethanolamine + S-adenosyl-L-methionine = a 1,2-diacyl-sn-glycero-3-phosphocholine + S-adenosyl-L-homocysteine + H(+) [RHEA:32739]
  1-hexadecanoyl-2-(4Z,7Z,10Z,13Z,16Z,19Z-docosahexaenoyl)-sn-glycero-3-phosphoethanolamine + S-adenosyl-L-methionine = 1-hexadecanoyl-2-(4Z,7Z,10Z,13Z,16Z,19Z-docosahexaenoyl)-sn-glycero-3-phospho-N-methylethanolamine + S-adenosyl-L-homocysteine + H(+) [RHEA:70763]
  1,2-di-(9Z,12Z-octadecadienoyl)-sn-glycero-3-phospho-N,N-dimethylethanolamine + S-adenosyl-L-methionine = 1,2-di-(9Z,12Z-octadecadienoyl)-sn-glycero-3-phosphocholine + S-adenosyl-L-homocysteine + H(+) [RHEA:70747]
  1,2-di-(9Z,12Z,15Z-octadecatrienoyl)-sn-glycero-3-phospho-N,N-dimethylethanolamine + S-adenosyl-L-methionine = 1,2-di-(9Z,12Z,15Z-octadecatrienoyl)-sn-glycero-3-phosphocholine + S-adenosyl-L-homocysteine + H(+) [RHEA:70759]
  1,2-di-(9Z,12Z,15Z-octadecatrienoyl)-sn-glycero-3-phosphoethanolamine + S-adenosyl-L-methionine = 1,2-di-(9Z,12Z,15Z-octadecatrienoyl)-sn-glycero-3-phospho-N-methylethanolamine + S-adenosyl-L-homocysteine + H(+) [RHEA:70751]
  1-hexadecanoyl-2-(4Z,7Z,10Z,13Z,16Z,19Z-docosahexaenoyl)-sn-glycero-3-phospho-N-methylethanolamine + S-adenosyl-L-methionine = 1-hexadecanoyl-2-(4Z,7Z,10Z,13Z,16Z,19Z-docosahexaenoyl)-sn-glycero-3-phospho-N,N-dimethylethanolamine + S-adenosyl-L-homocysteine + H(+) [RHEA:70767]
  1,2-di-(9Z,12Z-octadecadienoyl)-sn-glycero-3-phospho-N-methylethanolamine + S-adenosyl-L-methionine = 1,2-di-(9Z,12Z-octadecadienoyl)-sn-glycero-3-phospho-N,N-dimethylethanolamine + S-adenosyl-L-homocysteine + H(+) [RHEA:70743]
  1,2-di-(9Z-octadecenoyl)-sn-glycero-3-phospho-N-methylethanolamine + S-adenosyl-L-methionine = 1,2-di-(9Z-octadecenoyl)-sn-glycero-3-phospho-N,N-dimethylethanolamine + S-adenosyl-L-homocysteine + H(+) [RHEA:46112]
  1,2-di-(9Z,12Z,15Z-octadecatrienoyl)-sn-glycero-3-phospho-N-methylethanolamine + S-adenosyl-L-methionine = 1,2-di-(9Z,12Z,15Z-octadecatrienoyl)-sn-glycero-3-phospho-N,N-dimethylethanolamine + S-adenosyl-L-homocysteine + H(+) [RHEA:70755]
  1,2-di-(9Z-octadecenoyl)-sn-glycero-3-phosphoethanolamine + S-adenosyl-L-methionine = 1,2-di-(9Z-octadecenoyl)-sn-glycero-3-phospho-N-methylethanolamine + S-adenosyl-L-homocysteine + H(+) [RHEA:70619]
  1,2-di-(9Z-octadecenoyl)-sn-glycero-3-phospho-N,N-dimethylethanolamine + S-adenosyl-L-methionine = 1,2-di-(9Z-octadecenoyl)-sn-glycero-3-phosphocholine + S-adenosyl-L-homocysteine + H(+) [RHEA:70623]
  1,2-di-(9Z,12Z-octadecadienoyl)-sn-glycero-3-phosphoethanolamine + S-adenosyl-L-methionine = 1,2-di-(9Z,12Z-octadecadienoyl)-sn-glycero-3-phospho-N-methylethanolamine + S-adenosyl-L-homocysteine + H(+) [RHEA:70739]
  1-hexadecanoyl-2-(4Z,7Z,10Z,13Z,16Z,19Z-docosahexaenoyl)-sn-glycero-3-phospho-N,N-dimethylethanolamine + S-adenosyl-L-methionine = 1-hexadecanoyl-2-(4Z,7Z,10Z,13Z,16Z,19Z-docosahexaenoyl)-sn-glycero-3-phosphocholine + S-adenosyl-L-homocysteine + H(+) [RHEA:70771]
Member: phosphatidylethanolamine N-methyltransferase (EC 2.1.1.17); phosphatidyl-N-methylethanolamine N-methyltransferase (EC 2.1.1.71). Genes: PEMT (A0A2K5XZZ4)
  a 1,2-diacyl-sn-glycero-3-phosphoethanolamine + S-adenosyl-L-methionine = a 1,2-diacyl-sn-glycero-3-phospho-N-methylethanolamine + S-adenosyl-L-homocysteine + H(+) [RHEA:11164]
  a 1,2-diacyl-sn-glycero-3-phospho-N-methylethanolamine + S-adenosyl-L-methionine = a 1,2-diacyl-sn-glycero-3-phospho-N,N-dimethylethanolamine + S-adenosyl-L-homocysteine + H(+) [RHEA:32735]
  a 1,2-diacyl-sn-glycero-3-phospho-N,N-dimethylethanolamine + S-adenosyl-L-methionine = a 1,2-diacyl-sn-glycero-3-phosphocholine + S-adenosyl-L-homocysteine + H(+) [RHEA:32739]
  1-hexadecanoyl-2-(4Z,7Z,10Z,13Z,16Z,19Z-docosahexaenoyl)-sn-glycero-3-phospho-N,N-dimethylethanolamine + S-adenosyl-L-methionine = 1-hexadecanoyl-2-(4Z,7Z,10Z,13Z,16Z,19Z-docosahexaenoyl)-sn-glycero-3-phosphocholine + S-adenosyl-L-homocysteine + H(+) [RHEA:70771]
  1,2-di-(9Z-octadecenoyl)-sn-glycero-3-phospho-N,N-dimethylethanolamine + S-adenosyl-L-methionine = 1,2-di-(9Z-octadecenoyl)-sn-glycero-3-phosphocholine + S-adenosyl-L-homocysteine + H(+) [RHEA:70623]
  1,2-di-(9Z,12Z-octadecadienoyl)-sn-glycero-3-phosphoethanolamine + S-adenosyl-L-methionine = 1,2-di-(9Z,12Z-octadecadienoyl)-sn-glycero-3-phospho-N-methylethanolamine + S-adenosyl-L-homocysteine + H(+) [RHEA:70739]
  1-hexadecanoyl-2-(4Z,7Z,10Z,13Z,16Z,19Z-docosahexaenoyl)-sn-glycero-3-phosphoethanolamine + S-adenosyl-L-methionine = 1-hexadecanoyl-2-(4Z,7Z,10Z,13Z,16Z,19Z-docosahexaenoyl)-sn-glycero-3-phospho-N-methylethanolamine + S-adenosyl-L-homocysteine + H(+) [RHEA:70763]
  1,2-di-(9Z-octadecenoyl)-sn-glycero-3-phospho-N-methylethanolamine + S-adenosyl-L-methionine = 1,2-di-(9Z-octadecenoyl)-sn-glycero-3-phospho-N,N-dimethylethanolamine + S-adenosyl-L-homocysteine + H(+) [RHEA:46112]
  1,2-di-(9Z-octadecenoyl)-sn-glycero-3-phosphoethanolamine + S-adenosyl-L-methionine = 1,2-di-(9Z-octadecenoyl)-sn-glycero-3-phospho-N-methylethanolamine + S-adenosyl-L-homocysteine + H(+) [RHEA:70619]
  1-hexadecanoyl-2-(4Z,7Z,10Z,13Z,16Z,19Z-docosahexaenoyl)-sn-glycero-3-phospho-N-methylethanolamine + S-adenosyl-L-methionine = 1-hexadecanoyl-2-(4Z,7Z,10Z,13Z,16Z,19Z-docosahexaenoyl)-sn-glycero-3-phospho-N,N-dimethylethanolamine + S-adenosyl-L-homocysteine + H(+) [RHEA:70767]
  1,2-di-(9Z,12Z,15Z-octadecatrienoyl)-sn-glycero-3-phospho-N,N-dimethylethanolamine + S-adenosyl-L-methionine = 1,2-di-(9Z,12Z,15Z-octadecatrienoyl)-sn-glycero-3-phosphocholine + S-adenosyl-L-homocysteine + H(+) [RHEA:70759]
  1,2-di-(9Z,12Z-octadecadienoyl)-sn-glycero-3-phospho-N-methylethanolamine + S-adenosyl-L-methionine = 1,2-di-(9Z,12Z-octadecadienoyl)-sn-glycero-3-phospho-N,N-dimethylethanolamine + S-adenosyl-L-homocysteine + H(+) [RHEA:70743]
  1,2-di-(9Z,12Z,15Z-octadecatrienoyl)-sn-glycero-3-phosphoethanolamine + S-adenosyl-L-methionine = 1,2-di-(9Z,12Z,15Z-octadecatrienoyl)-sn-glycero-3-phospho-N-methylethanolamine + S-adenosyl-L-homocysteine + H(+) [RHEA:70751]
  1,2-di-(9Z,12Z,15Z-octadecatrienoyl)-sn-glycero-3-phospho-N-methylethanolamine + S-adenosyl-L-methionine = 1,2-di-(9Z,12Z,15Z-octadecatrienoyl)-sn-glycero-3-phospho-N,N-dimethylethanolamine + S-adenosyl-L-homocysteine + H(+) [RHEA:70755]
  1,2-di-(9Z,12Z-octadecadienoyl)-sn-glycero-3-phospho-N,N-dimethylethanolamine + S-adenosyl-L-methionine = 1,2-di-(9Z,12Z-octadecadienoyl)-sn-glycero-3-phosphocholine + S-adenosyl-L-homocysteine + H(+) [RHEA:70747]
